Organism: Flavobacterium macacae. Proteins placed by automatic annotation (unreviewed entries).

Member: N-acetylmuramic acid 6-phosphate etherase (EC 4.2.1.126). Genes: murQ (EG849_08410, A0A3P3WBK9)
  N-acetyl-D-muramate 6-phosphate + H2O = N-acetyl-D-glucosamine 6-phosphate + (R)-lactate [RHEA:26410]

Pathway: N-acetylmuramate degradation (amino-sugar metabolism) in Flavobacterium macacae.
